One subsystem of EMBL GEMs Marivita geojedonensis DPG 138, a genome-scale metabolic model of Marivita geojedonensis DPG 138: 18 reactions and 19 genes.
The model file names no subsystems; reactions are grouped by the subsystem or pathway that their identifiers have in BiGG, VMH, KEGG or MetaCyc, so a group may be only a fragment of its pathway.

- 4-Hydroxybenzoate + H+ + Nicotinamide adenine dinucleotide phosphate - reduced + O2 -> H2O + Nicotinamide adenine dinucleotide phosphate + 3,4-Dihydroxybenzoate in the cytosol. 4 hydroxybenzoate NADPHoxygen oxidoreductase  3 hydroxylating (EC 1.14.13.33), encoded by WP_085640084.1.
- O2 + 3,4-Dihydroxybenzoate -> 2 H+ + Cis,cis-Butadiene-1,2,4-tricarboxylate in the cytosol. Protocatechuate 3 4 dioxygenase (EC 1.13.11.3), encoded by WP_085640069.1 and WP_085640072.1.
- H+ + Cis,cis-Butadiene-1,2,4-tricarboxylate -> 4-Carboxymuconolactone in the cytosol. MUCCY kt (EC 5.5.1.2), encoded by WP_085640066.1.
- H+ + 4-Carboxymuconolactone -> CO2 + 5-Oxo-4,5-dihydrofuran-2-acetate in the cytosol. 4CMLCL kt (EC 4.1.1.44), encoded by WP_085640075.1.
- Mucolactone <-> 5-Oxo-4,5-dihydrofuran-2-acetate in the cytosol. Mucolactone isomerase (EC 5.3.3.4), no gene assigned.
- H2O + 5-Oxo-4,5-dihydrofuran-2-acetate -> H+ + 3-Oxoadipate in the cytosol. 3-oxoadipate enol-lactone hydrolase (EC 3.1.1.24), encoded by WP_085635336.1 or WP_085640078.1.
- Succinyl-CoA + 3-Oxoadipate -> 3-Oxoadipyl-CoA + Succinate in the cytosol. 3-oxoadipate CoA-transferase (EC 2.8.3.6), no gene assigned.
- H+ + Nicotinamide adenine dinucleotide - reduced + O2 + Benzoate -> Nicotinamide adenine dinucleotide + Cis-1,2-Dihydroxycyclohexa-3,5-diene-1-carboxylate in the cytosol. Benzoate 1,2-dioxygenase (EC 1.14.12.10), encoded by (WP_085635325.1 and WP_085635326.1) or (WP_085635324.1 and WP_085635325.1 and WP_085635326.1).
- Nicotinamide adenine dinucleotide + Cis-1,2-Dihydroxycyclohexa-3,5-diene-1-carboxylate -> CO2 + Nicotinamide adenine dinucleotide - reduced + Catechol in the cytosol. 1,2-dihydrodihydroxybenzoate dehydrogenase (EC 1.3.1.25), encoded by WP_085635327.1.
- O2 + Catechol -> 2 H+ + Cis,cis-Muconate in the cytosol. Catechol 1,2-dioxygenase; (EC 1.13.11.1), encoded by WP_085635136.1 or WP_085635334.1.
- H+ + Cis,cis-Muconate <-> Mucolactone in the cytosol. Muconate cycloisomerase (EC 5.5.1.1), encoded by WP_085635323.1 or WP_085635947.1.
- ATP + Coenzyme A + 3,4-Dihydroxy-trans-cinnamate -> AMP + Diphosphate + Caffeoyl-CoA in the cytosol. Feruloyl coenzyme A synthetase  AMP forming (EC 6.2.1.12), encoded by WP_085635527.1.
- H2O + Caffeoyl-CoA -> Acetyl-CoA + 3,4-dihydroxybenzaldehyde in the cytosol. Enoyl CoA hydratasealdolase, no gene assigned.
- H2O + Nicotinamide adenine dinucleotide + 3,4-dihydroxybenzaldehyde -> 2 H+ + Nicotinamide adenine dinucleotide - reduced + 3,4-Dihydroxybenzoate in the cytosol. VNDH 3, encoded by WP_085635675.1.
- ATP + Coenzyme A + Ferulate -> AMP + Diphosphate + Feruloyl-CoA in the cytosol. Feruloyl coenzyme A synthetase  AMP forming (EC 6.2.1.34), encoded by WP_085635527.1.
- H2O + Feruloyl-CoA -> Acetyl-CoA + Vanillin in the cytosol. Enoyl coa hydratasealdolase (EC 4.1.2.41), no gene assigned.
- H2O + Nicotinamide adenine dinucleotide + Vanillin -> 2 H+ + Nicotinamide adenine dinucleotide - reduced + Vanillate in the cytosol. VanillinNAD oxidoreductase (EC 1.2.1.67), encoded by WP_085635675.1.
- H+ + Nicotinamide adenine dinucleotide - reduced + O2 + Vanillate -> Formaldehyde + H2O + Nicotinamide adenine dinucleotide + 3,4-Dihydroxybenzoate in the cytosol. Vanillateoxygen oxidoreductase  demethylating (EC 1.14.13.82), encoded by WP_085635566.1 and WP_085639275.1.

Genes: WP_085640075.1, WP_085640084.1, WP_085635325.1, WP_085635326.1, WP_085635324.1, WP_085635327.1, WP_085635527.1, WP_085635136.1, WP_085635334.1, WP_085635323.1, WP_085635947.1, WP_085640066.1, WP_085635336.1, WP_085640078.1, WP_085640069.1, WP_085640072.1, WP_085635675.1, WP_085635566.1, WP_085639275.1

Subsystem: Aromatic Compounds Degradation, B Ketoadipate pathway